A KEGG organism pathway
Organism: Cupriavidus necator N-1 (Prokaryotes > Bacteria > Betaproteobacteria > Cupriavidus)
Genes are placed on KEGG's reference pathway by orthology. The organism may not use every step.

Reactions:
trans,trans-Farnesyl diphosphate => Presqualene diphosphate. 2 trans,trans-Farnesyl diphosphate <=> Diphosphate + Presqualene diphosphate (R00702, EC 2.5.1.21). Catalysed by farnesyl-diphosphate farnesyltransferase: CNE_2c01930.
Presqualene diphosphate => Squalene. Presqualene diphosphate + NADPH + H+ <=> Diphosphate + Squalene + NADP+ (R02872, EC 2.5.1.21). Catalysed by farnesyl-diphosphate farnesyltransferase: CNE_2c01930.
Squalene <=> Diploptene (R07322, EC 5.4.99.17). Catalysed by squalene-hopene/tetraprenyl-beta-curcumene cyclase: shc (CNE_2c21850).
Squalene => Diplopterol. Squalene + H2O <=> Diplopterol (R07323, EC 4.2.1.129). Catalysed by squalene-hopene/tetraprenyl-beta-curcumene cyclase: shc.

This pathway is Sesquiterpenoid and triterpenoid biosynthesis - Cupriavidus necator N-1.
KEGG pathway cnc00909
Class: Metabolism > Metabolism of terpenoids and polyketides

Sesquiterpenoids (C15 terpenoids) are a group of terpenoids consisting of three isoprene units. They are derive from farnesyl diphosphate (FPP) and can be cyclized to produce various skeletal structures. Sesquiterpenoid biosynthesis begins with the loss of diphosphate from FPP under the action of sesquiterpene synthesis enzymes, generating an allylic cation that is highly susceptible to intramolecular attacks. Cyclization of the farnesyl cation may take place onto either of the remaining double bonds with the result that 6-, 10-, or 11-membered rings may be formed. Many sesquiterpenoids have been isolated from plants, fungi, marine organisms, and Streptomyces species. This map shows a few examples of acyclic and cyclic sesquiterpenoids.
